A KEGG organism pathway
Organism: Camelus ferus (Wild Bactrian camel) (Eukaryotes > Animals > Mammals > Artiodactyla)
Genes are placed on KEGG's reference pathway by orthology. The organism may not use every step.

## Reactions
* OPC8-CoA => trans-2-Enoyl-OPC8-CoA. OPC8-CoA + FAD <=> trans-2-Enoyl-OPC8-CoA + FADH2 (R07888, EC 1.3.3.6). Catalysed by acyl-CoA oxidase: ACOX1 (102512004), ACOX3 (102515875).
* 3-Oxo-OPC8-CoA => OPC6-CoA. OPC6-CoA + Acetyl-CoA <=> CoA + 3-Oxo-OPC8-CoA (R07891, EC 2.3.1.16). Catalysed by acetyl-CoA acyltransferase 1: ACAA1 (102506838).
* OPC6-CoA => trans-2-Enoyl-OPC6-CoA. OPC6-CoA + FAD <=> trans-2-Enoyl-OPC6-CoA + FADH2 (R07892, EC 1.3.3.6). Catalysed by acyl-CoA oxidase: ACOX1, ACOX3.
* 3-Oxo-OPC6-CoA => OPC4-CoA. OPC4-CoA + Acetyl-CoA <=> CoA + 3-Oxo-OPC6-CoA (R07895, EC 2.3.1.16). Catalysed by acetyl-CoA acyltransferase 1: ACAA1.
* OPC4-CoA => trans-2-Enoyl-OPC4-CoA. OPC4-CoA + FAD <=> trans-2-Enoyl-OPC4-CoA + FADH2 (R07896, EC 1.3.3.6). Catalysed by acyl-CoA oxidase: ACOX1, ACOX3.
* 3-Oxo-OPC4-CoA => (+)-7-Isojasmonic acid CoA. (+)-7-Isojasmonic acid CoA + Acetyl-CoA <=> CoA + 3-Oxo-OPC4-CoA (R07899, EC 2.3.1.16). Catalysed by acetyl-CoA acyltransferase 1: ACAA1.
* (9Z,12Z,15Z)-Octadecatrienoic acid => Stearidonic acid. (9Z,12Z,15Z)-Octadecatrienoic acid + Reduced acceptor + Oxygen <=> Stearidonic acid + Acceptor + 2 H2O (R07861, EC 1.14.19.-). Catalysed by acyl-CoA 6-desaturase (Delta-6 desaturase): FADS2 (102506325).
* Phosphatidylcholine => (9Z,12Z,15Z)-Octadecatrienoic acid. Phosphatidylcholine + H2O <=> 1-Acyl-sn-glycero-3-phosphocholine + (9Z,12Z,15Z)-Octadecatrienoic acid (R07859, EC 3.1.1.4). Catalysed by secretory phospholipase A2: PLA2G12B (102506872), PLA2G2E (102508872), PLA2G2A (102509111), 102513958, PLA2G1B (102517343), PLA2G5 (102520380), PLA2G2D (102520622), PLA2G2F (102520853), PLA2G2C (102521097), PLA2G3 (102521660), PLA2G12A (102523015); phospholipase B1, membrane-associated: PLB1 (102503939); cytosolic phospholipase A2: PLA2G4D (102507142), PLA2G4A (102509341), 102516599, PLA2G4E (102517096), PLA2G4F (102517351); calcium-independent phospholipase A2: PLA2G6 (102514758); HRAS-like suppressor 3: PLAAT3 (102524487).
* Phosphatidylcholine => (9Z,12Z,15Z)-Octadecatrienoic acid. Phosphatidylcholine + H2O <=> 2-Acyl-sn-glycero-3-phosphocholine + (9Z,12Z,15Z)-Octadecatrienoic acid (R07860, EC 3.1.1.32). Catalysed by HRAS-like suppressor 3: PLAAT3.

Name of this pathway: alpha-Linolenic acid metabolism - Camelus ferus (Wild Bactrian camel)
KEGG pathway cfr00592
Class: Metabolism > Lipid metabolism
